Cell division > DNA replication > elongation > single-stranded-DNA binding RPA complex > component RPA1
Spirodela polyrhiza, MapMan bin assignment (MapMan store resource 545)

Identifier: 13.1.3.5.1
Parent bin: Cell division > DNA replication > elongation > single-stranded-DNA binding RPA complex

Genes assigned to this bin (3):
- spipo0g0015300
- spipo2g0085400
- spipo4g0001200
